One subsystem of EMBL GEMs Friedmanniella luteola DSM 21741, a genome-scale metabolic model of Friedmanniella luteola DSM 21741: 3 reactions and 2 genes.
The model file names no subsystems; reactions are grouped by the subsystem or pathway that their identifiers have in BiGG, VMH, KEGG or MetaCyc, so a group may be only a fragment of its pathway.

reaction | equation | compartment | EC | gene rule | PMID
Fatty acid  CoA ligase  hexadecanoate | ATP + CoA + Hexadecanoate (n-C16:0) → AMP + Palmitoyl-CoA (n-C16:0CoA) + Diphosphate | cytosol | 6.2.1.3 | WP_091414012.1 or WP_091414514.1 | -
Fatty acid  CoA ligase  hexadecenoate | ATP + CoA + Hexadecenoate (n-C16:1) → AMP + Hexadecenoyl-CoA (n-C16:1CoA) + Diphosphate | cytosol | - | WP_091414514.1 | -
Fatty acid  CoA ligase  octadecenoate | ATP + CoA + Octadecenoate (n-C18:1) → AMP + Octadecenoyl-CoA (n-C18:1CoA) + Diphosphate | cytosol | - | WP_091414514.1 | -

Subsystem: Fatty acid activation